One subsystem of EMBL GEMs Sunxiuqinia dokdonensis DH1, a genome-scale metabolic model of Sunxiuqinia dokdonensis DH1: 7 reactions and 5 genes.
The model file names no subsystems; reactions are grouped by the subsystem or pathway that their identifiers have in BiGG, VMH, KEGG or MetaCyc, so a group may be only a fragment of its pathway.

1. L-alanine dehydrogenase, EC 1.4.1.1
   L-Alanine + H2O + NAD+ => H+ + NADH + Ammonium + Pyruvate  (cytosol)
   Genes: WP_053185509.1

2. Carboxyspermidine dehydrogenase, EC 1.5.1.43
   L-Aspartate 4-semialdehyde + H+ + NADPH + Putrescine => H2O + NADP+ + Carboxyspermidine  (cytosol)
   Genes: WP_053179366.1

3. Carboxynorspermidine decarboxylase, EC 4.1.1.96
   H+ + Carboxyspermidine => CO2 + Spermidine  (cytosol)
   Genes: WP_053180524.1

4. LL-diaminopimelate aminotransferase, EC 2.6.1.83
   LL-2,6-Diaminoheptanedioate + 2-Oxoglutarate => L-Glutamate + H+ + H2O + 2,3,4,5-Tetrahydrodipicolinate  (cytosol)
   Genes: WP_053184099.1

5. Phenylacetate-CoA ligase (hydroxyphenylacetate), EC 6.2.1.-
   ATP + CoA + 4-Hydroxyphenylacetate => AMP + Diphosphate + 4 Hydroxyphenylacetyl CoA C29H42N7O18P3S  (cytosol)
   Genes: WP_053179350.1

6. Phenylacetate-CoA ligase (indoleacetate)
   ATP + CoA + Indole 3 acetate => AMP + Diphosphate + S-2-(indol-3-yl)acetyl-CoA  (cytosol)
   Genes: WP_053179350.1

7. Phosphoserine:homoserine phosphotransferase
   L-Homoserine + O-Phospho-L-serine => O-Phospho-L-homoserine + L-Serine  (cytosol)

Subsystem: Amino Acid Metabolism